A pathway in Bos taurus.

How the pathway is wired (the order is not curated; it follows the arrows of the diagram):
1. cell -> MIR150 (PMID 20603081)
2. MIR150 -| MYB
3. MYB -> Migration
4. (Homocysteine, Ox-LDL) -> cell (PMID 19555663)
5. PRL -> MIR146A (PMID 23619365)
6. MIR146A -> hsa-miR-146a-5p (PMID 23619365)
7. hsa-miR-146a-5p -| ERBB4 (PMID 23619365)
8. ERBB4 -> Decreased metabolic activity
9. KLF2 -> (bta-mir-143 (MIR143), hsa-miR-145-5p) (PMID 22327366)
10. (bta-mir-143 (MIR143), hsa-miR-145-5p) -| Multiple targets (PMID 22327366)
11. Serum starvation -> MIR126 (PMID 19996457)
12. MIR126 -| RGS16 (PMID 19996457)
13. MIR126 -> cell
14. RGS16 -> CXCL12
15. Hypoxia -> TNFalpha mRNA (HQPROP) (PMID 23085511)
16. Ethanol -> Ethanol
17. TNFalpha mRNA (HQPROP) -> Apoptosis

Members (12): HQPROP, ERBB4, MIR126, MIR146A, MIR150, MIR143, KLF2, CXCL12, PRL, RGS16, MYB, hsa-miR-146a-5p

Compounds: Homocysteine, Ox-LDL, Ethanol

This is the pathway: EV release from cardiac cells and their functional effects
Bos taurus pathway, WikiPathways WP3297
This pathway was inferred from Homo sapiens pathway WP3297.gpml (WP3297_r106734) with a 87.0% conversion rate.
Classified as: aortic smooth muscle cell; monocyte; regulatory pathway; fibroblast; cardiac muscle cell; aortic endothelial cell; endothelial cell; microvascular endothelial cell

Summary of reported EV release from cardiac cells in culture and their functional effects. EV release has been reported in numerous cell lines and primary cultures, both at baseline and in response to stimuli. Transfer of EVs between cell types has been demonstrated as well as delivery of cargo.

Note that this pathway represents a review of multiple studies in multiple organisms. This pathway displays the human orthologs.

HUVEC: human aortic endothelial cell

HMEC-1: human microvascular endothelial cell

HASMC: human aortic smooth muscle cell

NRVM: neonatal rat ventricular myocyte.


Adapted from Danielson KM, Das S. Extracellular Vesicles in Heart Disease: Excitement for the Future? Exosomes Microvesicles, 2014. http://www.ncbi.nlm.nih.gov/pubmed/25429310

Diagram labels: Monocyte (THP-1); Endothelial cells (HUVECs, HMEC-1, and rat aortic endothelial cells); Apoptotic body; Smooth muscle cells (HASMCs); DNA RNA; Fibroblast (NIH-3T3); Cardiomyocyte (NRVM, adult rat cardiomyocyte, HL-1); Cardiomyocyte (NRVM)
References:
- Zernecke A et al. (2009) Delivery of microRNA-126 by apoptotic bodies induces CXCL12-dependent vascular protection. Sci Signal. PMID 19996457
- Gupta S et al. (2007) HSP60 trafficking in adult cardiac myocytes: role of the exosomal pathway. Am J Physiol Heart Circ Physiol. PMID 17307989
- Danielson KM et al. (2014) Extracellular Vesicles in Heart Disease: Excitement for the Future ? Exosomes Microvesicles. PMID 25429310
- Zhang Y et al. (2010) Secreted monocytic miR-150 enhances targeted endothelial cell migration. Mol Cell. PMID 20603081
- Hergenreider E et al. (2012) Atheroprotective communication between endothelial cells and smooth muscle cells through miRNAs. Nat Cell Biol. PMID 22327366
- Zhan R et al. (2009) Heat shock protein 70 is secreted from endothelial cells by a non-classical pathway involving exosomes. Biochem Biophys Res Commun. PMID 19555663
- Malik ZA et al. (2013) Cardiac myocyte exosomes: stability, HSP60, and proteomics. Am J Physiol Heart Circ Physiol. PMID 23376832
- Halkein J et al. (2013) MicroRNA-146a is a therapeutic target and biomarker for peripartum cardiomyopathy. J Clin Invest. PMID 23619365
- Yu X et al. (2012) Mechanism of TNF-α autocrine effects in hypoxic cardiomyocytes: initiated by hypoxia inducible factor 1α, presented by exosomes. J Mol Cell Cardiol. PMID 23085511